Pathway: Longevity regulating pathway - multiple species - Arvicanthis niloticus (African grass rat)
KEGG pathway anu04213
Organism: Arvicanthis niloticus (African grass rat) (Eukaryotes > Animals > Mammals > Rodents)
The steps and any description are KEGG's general ones. This genome's genes are matched to them by orthology.
Class: Organismal Systems > Aging

Aging is a complex process of accumulation of molecular, cellular, and organ damage, leading to loss of function and increased vulnerability to disease and death. Despite the complexity of aging, recent work has shown that dietary restriction (DR) and genetic down-regulation of nutrient-sensing pathways, namely IIS (insulin/insulin-like growth factor signalling) and TOR (target-of- rapamycin) can substantially increase healthy life span of laboratory model organisms. These nutrient signaling pathways are conserved in various organisms. In worms, flies, and mammals, DR reduces signalling through IIS/TOR pathways, deactivating the PI3K/Akt/TOR intracellular signalling cascade and consequently activating the antiaging FOXO family transcription factor(s). In yeast, the effects of DR on life- span extension are associated with reduced activities of the TOR/Sch9 and Ras/PKA pathways and require the serine-threonine kinase Rim15 and transcription factors Gis1 and Msn2/4. These transcription factors (FOXO, DAF-16, Gis1, and Msn2/4) transactivate genes involved in resistance to oxidative stress, energy metabolism, DNA damage repair, glucose metabolism, autophagy and protection of proteins by chaperones.

Interactions and regulation (reference wiring, genes placed by orthology):
- Ins/117723507 [INS] activates Insr.
- Insr activates Irs1 group (Irs1, Irs2, Irs4, 143437962 [IRS3]).
- Irs1 group activates Pik3cb group (Pik3cb, Pik3ca, Pik3cd, Pik3r3, Pik3r2, Pik3r1).
- Pik3cb group activates Phosphatidylinositol-3,4,5-trisphosphate.
- Phosphatidylinositol-3,4,5-trisphosphate activates Akt1/Akt2/Akt3.
- Akt1/Akt2/Akt3 activates Adcy1 group (Adcy1, Adcy2, Adcy3, Adcy4, Adcy5, Adcy6, Adcy7, Adcy8, Adcy9).
- Akt1/Akt2/Akt3 inhibits Foxo1/Foxo3 by phosphorylation.
- Akt1/Akt2/Akt3 activates Mtor/Rptor/Akt1s1 by phosphorylation.
- Akt1/Akt2/Akt3 indirectly activates Prkaa2 group (Prkaa2, Prkaa1, Prkab1, Prkab2, Prkag3, Prkag1, Prkag2).
- Adcy1 group activates 3',5'-Cyclic AMP.
- 3',5'-Cyclic AMP activates Prkacb/Prkaca.
- Prkacb/Prkaca inhibits Foxo1/Foxo3 by phosphorylation.
- Foxo1/Foxo3 induces expression of Sod2, Cat and Atg5/117701603 [ATG5].
- Prkaa2 group inhibits Mtor/Rptor/Akt1s1.
- Mtor/Rptor/Akt1s1 activates Rps6kb1/Rps6kb2 by phosphorylation.
- Igf1 activates Igf1r.
- Igf1r activates Hras/Kras/Nras.
- Hras/Kras/Nras activates Pik3cb group.
- Ins/Igf1/117723507 [INS] activates Igf1r.
- Igf1r activates Irs1 and Pik3cb group.
- Irs1 activates Pik3cb group.
- Akt1/Akt2/Akt3 inhibits Foxo3 by phosphorylation.
- Akt1/Akt2/Akt3 activates Mtor/Rptor by phosphorylation.
- Foxo3 induces expression of Sod2/Sod1 and Hspa8 group (Hspa8, Hspa6, Hspa1a, Hspa1l, Cryab, 117705832 [HSPA1_6_8], 117724403 [HSPA1_6_8], 117724951 [HSPA1_6_8]).
- Mtor/Rptor activates Rps6kb1/Rps6kb2 by phosphorylation.
- Mtor/Rptor inhibits Eif4ebp2.
- Eif4ebp2 induces expression of Sod2/Sod1 and Hspa8 group.
- Sirt1 activates Foxo1/Foxo3.
- Prkaa2 group inhibits Mtor/Rptor.
- Hdac1/Hdac2 indirectly inhibits Sirt1.
- Insr activates Irs1 and Pik3cb/Pik3ca/Pik3cd.
- Irs1 activates Pik3cb/Pik3ca/Pik3cd.
- Pik3cb/Pik3ca/Pik3cd activates Phosphatidylinositol-3,4,5-trisphosphate.
- Rps6kb1/Rps6kb2 inhibits Foxa2.
- Foxa2 induces expression of Sod2 and Cat.
- Foxo3 induces expression of Sod2 and Cat.
- Sirt1 activates Foxo3.

Genes:
- Pik3cb (117693421): phosphatidylinositol 4,5-bisphosphate 3-kinase catalytic subunit beta isoform [K00922; EC 2.7.1.153]
- Pik3ca (117706649): phosphatidylinositol 4,5-bisphosphate 3-kinase catalytic subunit alpha isoform [K00922; EC 2.7.1.153]
- Pik3cd (117708986): phosphatidylinositol 4,5-bisphosphate 3-kinase catalytic subunit delta isoform isoform X1 [K00922; EC 2.7.1.153]
- Pik3r3 (117708961): phosphatidylinositol 3-kinase regulatory subunit gamma isoform X1 [K02649]
- Pik3r2 (117721973): phosphatidylinositol 3-kinase regulatory subunit beta isoform X1 [K02649]
- Pik3r1 (117723761): phosphatidylinositol 3-kinase regulatory subunit alpha isoform X2 [K02649]
- Hras (117706664): GTPase HRas isoform X1 [K02833]
- Hspa8 (117698957): heat shock cognate 71 kDa protein [K03283]
- 117705832: heat shock cognate 71 kDa protein-like [K03283]
- Hspa6 (117712747): LOW QUALITY PROTEIN: heat shock 70 kDa protein 6 [K03283]
- 117724403: heat shock 70 kDa protein 1A [K03283]
- Hspa1a (117724405): heat shock 70 kDa protein 1A [K03283]
- Hspa1l (117724950): heat shock 70 kDa protein 1-like [K03283]
- 117724951: heat shock 70 kDa protein 1A [K03283]
- Hspa8 (143439043): heat shock cognate 71 kDa protein [K03283]
- Clpb (117706602): ATP-dependent Clp protease ATP-binding subunit ClpB [K03695]
- Cat (117704226): catalase [K03781; EC 1.11.1.6]
- Prkacb (117706647): cAMP-dependent protein kinase catalytic subunit beta isoform X1 [K04345; EC 2.7.11.11]
- Prkaca (117723055): cAMP-dependent protein kinase catalytic subunit alpha isoform X2 [K04345; EC 2.7.11.11]
- Akt1 (117697536): RAC-alpha serine/threonine-protein kinase isoform X1 [K04456; EC 2.7.11.1]
- Akt2 (117706636): RAC-beta serine/threonine-protein kinase isoform X1 [K04456; EC 2.7.11.1]
- Akt3 (117721481): RAC-gamma serine/threonine-protein kinase isoform X1 [K04456; EC 2.7.11.1]
- Akt1 (143436721): RAC-alpha serine/threonine-protein kinase [K04456; EC 2.7.11.1]
- Ins (117722990): insulin [K04526]
- 117723507: insulin [K04526]
- Insr (117697878): insulin receptor isoform X1 [K04527; EC 2.7.10.1]
- Insr (143438176): insulin receptor isoform X1 [K04527; EC 2.7.10.1]
- Sod2 (143440059): superoxide dismutase [Mn], mitochondrial [K04564; EC 1.15.1.1]
- Sod1 (117718197): superoxide dismutase [Cu-Zn] [K04565; EC 1.15.1.1]
- Rps6kb1 (117710017): ribosomal protein S6 kinase beta-1 isoform X1 [K04688; EC 2.7.11.1]
- Rps6kb2 (117714029): ribosomal protein S6 kinase beta-2 isoform X1 [K04688; EC 2.7.11.1]
- Igf1r (117715978): insulin-like growth factor 1 receptor [K05087; EC 2.7.10.1]
- Igf1 (117696437): insulin-like growth factor I isoform X1 [K05459]
- Igf1 (143436043): insulin-like growth factor 1 [K05459]
- Hdac1 (117709000): histone deacetylase 1 [K06067; EC 3.5.1.98]
- Hdac2 (117724593): histone deacetylase 2 [K06067; EC 3.5.1.98]
- Irs2 (117721708): insulin receptor substrate 2 [K07187]
- Prkaa2 (117708512): 5'-AMP-activated protein kinase catalytic subunit alpha-2 isoform X1 [K07198; EC 2.7.11.31]
- Prkaa1 (117723868): 5'-AMP-activated protein kinase catalytic subunit alpha-1 isoform X1 [K07198; EC 2.7.11.31]
- Prkab1 (117698037): 5'-AMP-activated protein kinase subunit beta-1 [K07199]
- Prkab2 (117707094): 5'-AMP-activated protein kinase subunit beta-2 isoform X1 [K07199]
- Prkab1 (143437643): 5'-AMP-activated protein kinase subunit beta-1 [K07199]
- Prkag3 (117705444): 5'-AMP-activated protein kinase subunit gamma-3 isoform X2 [K07200]
- Prkag1 (117719091): 5'-AMP-activated protein kinase subunit gamma-1 isoform X1 [K07200]
- Prkag2 (117720702): 5'-AMP-activated protein kinase subunit gamma-2 isoform X1 [K07200]
- Foxo1 (117706979): forkhead box protein O1 [K07201]
- Mtor (117709409): serine/threonine-protein kinase mTOR [K07203; EC 2.7.11.1]
- Rptor (117710599): regulatory-associated protein of mTOR isoform X1 [K07204]
- Kras (117714902): GTPase KRas isoform X1 [K07827]
- Nras (117706966): GTPase NRas [K07828]
- Foxa2 (117704041): hepatocyte nuclear factor 3-beta isoform X1 [K08035]
- Adcy1 (117712590): adenylate cyclase type 1 isoform X1 [K08041; EC 4.6.1.1]
- Adcy2 (117723703): adenylate cyclase type 2 [K08042; EC 4.6.1.1]
- Adcy3 (117716811): adenylate cyclase type 3 isoform X1 [K08043; EC 4.6.1.1]
- Adcy4 (117704978): adenylate cyclase type 4 isoform X1 [K08044; EC 4.6.1.1]
- Adcy5 (117717749): adenylate cyclase type 5 [K08045; EC 4.6.1.1]
- Adcy6 (117718589): adenylate cyclase type 6 [K08046; EC 4.6.1.1]
- Adcy7 (117723273): adenylate cyclase type 7 [K08047; EC 4.6.1.1]
- Adcy8 (117718712): adenylate cyclase type 8 isoform X1 [K08048; EC 4.6.1.1]
- Adcy9 (117710708): adenylate cyclase type 9 [K08049; EC 4.6.1.1]
- 117701603: autophagy protein 5-like [K08339]
- Atg5 (117724902): autophagy protein 5 isoform X1 [K08339]
- Foxo3 (117724341): forkhead box protein O3 [K09408]
- Cryab (117699072): alpha-crystallin B chain [K09542]
- Cryab (143439181): crystallin, alpha B [K09542]
- Sirt1 (117724644): NAD-dependent protein deacetylase sirtuin-1 [K11411; EC 2.3.1.286]
- Irs1 (117722352): insulin receptor substrate 1 [K16172]
- Akt1s1 (117703636): proline-rich AKT1 substrate 1 isoform X1 [K16184]
- 143437962: insulin receptor substrate 3 [K17445]
- Irs4 (117695265): insulin receptor substrate 4 [K17446]
- Eif4ebp2 (117724237): eukaryotic translation initiation factor 4E binding protein 2 [K18644]
